Organism: Psychrobacter piechaudii. Proteins placed by automatic annotation (unreviewed entries).

Sub-pathway: 4-methyl-5-(2-phosphoethyl)-thiazole from 5-(2-hydroxyethyl)-4-methylthiazole
Step 1 of 1: hydroxyethylthiazole kinase (EC 2.7.1.50). Genes: thiM (A1232T_01021, A0A1R4GR04)
  5-(2-hydroxyethyl)-4-methylthiazole + ATP = 4-methyl-5-(2-phosphooxyethyl)-thiazole + ADP + H(+) [RHEA:24212]

Sub-pathway: thiamine phosphate from 4-amino-2-methyl-5-diphosphomethylpyrimidine and 4-methyl-5-(2-phosphoethyl)-thiazole
Step 1 of 1: thiamine phosphate synthase (EC 2.5.1.3). Genes: thiE (A1232T_01020, A0A1R4GR10)
  4-methyl-5-(2-phosphooxyethyl)-thiazole + 4-amino-2-methyl-5-(diphosphooxymethyl)pyrimidine + H(+) = thiamine phosphate + diphosphate [RHEA:22328]
  2-[(2R,5Z)-2-carboxy-4-methylthiazol-5(2H)-ylidene]ethyl phosphate + 4-amino-2-methyl-5-(diphosphooxymethyl)pyrimidine + 2 H(+) = thiamine phosphate + CO2 + diphosphate [RHEA:47844]
  2-(2-carboxy-4-methylthiazol-5-yl)ethyl phosphate + 4-amino-2-methyl-5-(diphosphooxymethyl)pyrimidine + 2 H(+) = thiamine phosphate + CO2 + diphosphate [RHEA:47848]

Sub-pathway: thiamine diphosphate from thiamine phosphate
Step 1 of 1: thiamine-phosphate kinase (EC 2.7.4.16). Genes: thiL (A1232T_01859, A0A1R4GWZ4)
  thiamine phosphate + ATP = thiamine diphosphate + ADP [RHEA:15913]

Not placed at a step:
Member: phosphomethylpyrimidine synthase (EC 4.1.99.17). Genes: thiC (A1232T_01642, A0A1R4GVM4)
  5-amino-1-(5-phospho-beta-D-ribosyl)imidazole + S-adenosyl-L-methionine = 4-amino-2-methyl-5-(phosphooxymethyl)pyrimidine + CO + 5'-deoxyadenosine + formate + L-methionine + 3 H(+) [RHEA:24840]
Member: thiazole synthase (EC 2.8.1.10). Genes: thiG (A1232T_00624, A0A1R4GK47)
  [ThiS sulfur-carrier protein]-C-terminal-Gly-aminoethanethioate + 2-iminoacetate + 1-deoxy-D-xylulose 5-phosphate = [ThiS sulfur-carrier protein]-C-terminal Gly-Gly + 2-[(2R,5Z)-2-carboxy-4-methylthiazol-5(2H)-ylidene]ethyl phosphate + 2 H2O + H(+) [RHEA:26297]
Member: aminopyrimidine aminohydrolase (EC 3.5.99.2). Genes: tenA (A1232T_00092, A0A1R4GAD1)
  4-amino-5-aminomethyl-2-methylpyrimidine + H2O = 4-amino-5-hydroxymethyl-2-methylpyrimidine + NH4(+) [RHEA:31799]
  thiamine + H2O = 5-(2-hydroxyethyl)-4-methylthiazole + 4-amino-5-hydroxymethyl-2-methylpyrimidine + H(+) [RHEA:17509]
Other members. Genes: thiD (A1232T_01019, A0A1R4GRV3)

Pathway: thiamine diphosphate biosynthesis (cofactor biosynthesis) in Psychrobacter piechaudii.
